MapMan bin: Cell cycle organisation > cell cycle control > cyclin-dependent regulation > cyclin-dependent protein kinase inhibitor activities > inhibitor (KRP/ICK)
Species: Salvia bowleyana
Database: MapMan bin assignment (PLAZA 5.0)
Identifier: 13.1.1.3.1
Parent bin: Cell cycle organisation > cell cycle control > cyclin-dependent regulation > cyclin-dependent protein kinase inhibitor activities

Genes assigned to this bin (5):
SalBow2G0632, SalBow3G2807, SalBow5G1305, SalBow5G4663, SalBow6G1831
